Organism: Chelonobacter oris. Proteins placed by automatic annotation (unreviewed entries).

Member: pyridoxal 5'-phosphate synthase (glutamine hydrolyzing) (EC 4.3.3.6). Genes: pdxS (OA57_02930, A0A0A3ATZ2)
  aldehydo-D-ribose 5-phosphate + D-glyceraldehyde 3-phosphate + L-glutamine = pyridoxal 5'-phosphate + L-glutamate + phosphate + 3 H2O + H(+) [RHEA:31507]
Member: pyridoxal 5'-phosphate synthase (glutamine hydrolyzing) (EC 4.3.3.6); glutaminase (EC 3.5.1.2). Genes: pdxT (OA57_02925, A0A0A3APE7)
  aldehydo-D-ribose 5-phosphate + D-glyceraldehyde 3-phosphate + L-glutamine = pyridoxal 5'-phosphate + L-glutamate + phosphate + 3 H2O + H(+) [RHEA:31507]
  L-glutamine + H2O = L-glutamate + NH4(+) [RHEA:15889]

Pathway: pyridoxal 5'-phosphate biosynthesis (cofactor biosynthesis) in Chelonobacter oris.
